EMBL GEMs Lactobacillus koreensis 26 25: Glycerolipid metabolism
Organism: Lactobacillus koreensis 26 25
3 reactions and 6 genes.
The model file names no subsystems; reactions are grouped by the subsystem or pathway that their identifiers have in BiGG, VMH, KEGG or MetaCyc, so a group may be only a fragment of its pathway.

1. Alcohol dehydrogenase  glycerol  NADP (ALCD19y), EC 1.1.1.72
   D-Glyceraldehyde + H+ + NADPH => Glycerol + NADP+  (cytosol)
   Genes: WP_048733795.1 or WP_048734871.1

2. Glycerol dehydratase (GLYCDH), EC 4.2.1.30
   Glycerol => H2O + 3-Hydroxypropanal  (cytosol)
   Genes: WP_048735681.1 and WP_048735682.1 and WP_048735683.1

3. Dihydroxyacetone kinase (DHAK), EC 2.7.1.29
   ATP + Dihydroxyacetone => ADP + Dihydroxyacetone phosphate + H+  (cytosol)
   Genes: WP_048735699.1